AGORA2 Ruminococcaceae bacterium D16: Pyruvate metabolism
Organism: Ruminococcaceae bacterium D16
13 reactions and 17 genes.

reaction | equation | compartment | EC | gene rule | PMID
AACGLYDH: aldehyde dehydrogenase (aminoacetaldehyde, nad[c]) | Aminoacetaldehyde + H2O + NAD+ ⇌ Glycine + 2 H+ + NADH | cytosol | 1.2.1.3 | 552398.3.peg.1089 | -
ACKr: acetate kinase | Acetate + ATP ⇌ Acetyl phosphate + ADP | cytosol | 2.7.2.1 | 552398.3.peg.1987 | -
PTAr: phosphotransacetylase | Acetyl-CoA + phosphate ⇌ Acetyl phosphate + CoA | cytosol | 2.3.1.8 | 552398.3.peg.2299 | -
ALCD4: alcohol dehydrogenase (butanol) | butanol + NAD+ ⇌ Butanal + H+ + NADH | cytosol | 1.1.1.- | 552398.3.peg.1258 | -
L_LACD: L-Lactate dehydrogenase, irreversible | 2 Ferricytochrome c + L-lactate → 2 Ferrocytochrome C + 2 H+ + Pyruvate | cytosol | - | 552398.3.peg.1670 or (552398.3.peg.1711 and 552398.3.peg.2846) | -
PFL: pyruvate formate lyase | CoA + Pyruvate → Acetyl-CoA + Formate | cytosol | 2.3.1.54 | 552398.3.peg.200 and 552398.3.peg.201 | -
ACCOACL: Acetyl-CoA:carbon-dioxide ligase (ADP-forming) | Acetyl-CoA + Carboxybiotin-carboxyl-carrier protein → Holocarboxylase (biotin covalent bound to Lys residue of apoC) + Malonyl-CoA | cytosol | 6.4.1.2 | 552398.3.peg.2978 and 552398.3.peg.67 and 552398.3.peg.68 | -
POR4: Pyruvate-flavodoxin oxidoreductase (EC 1.2.7.-) | Acetyl-CoA + CO2 + Reduced ferredoxin ⇌ CoA + Oxidized ferredoxin + H+ + Pyruvate | cytosol | 1.2.7.1 | 552398.3.peg.236 | -
L_LACD2: L-Lactate dehydrogenase (ubiquinone) | L-lactate + Ubiquinone-8 → Pyruvate + Ubiquinol-8 | cytosol | 1.1.2.3 | 552398.3.peg.1670 or (552398.3.peg.1711 and 552398.3.peg.2846) | -
L_LACD3: L-Lactate dehydrogenase (menaquinone) | L-lactate + Menaquinone 8 → Menaquinol 8 + Pyruvate | cytosol | 1.1.2.3 | 552398.3.peg.1670 or (552398.3.peg.1711 and 552398.3.peg.2846) | -
ME2: Malic Enzyme (NADP) | L-malate + NADP+ → CO2 + NADPH + Pyruvate | cytosol | 1.1.1.40 | 552398.3.peg.1015 or 552398.3.peg.573 | -
MGSA: Methylglyoxal Synthase | Dihydroxyacetone phosphate → methylglyoxal + phosphate | cytosol | 4.2.3.3 | 552398.3.peg.2508 | -
LGTHL: Lactoylglutathione Lyase | Reduced glutathione + methylglyoxal → (R)-S-lactoylglutathionate(1-) | cytosol | 4.4.1.5 | 552398.3.peg.2295 | -